Non-homologous end-joining - Cinclus cinclus (white-throated dipper)
KEGG pathway ccic03450
Organism: Cinclus cinclus (white-throated dipper) (Eukaryotes > Animals > Birds > Passeriformes)
Derived from the reference map by orthology, which does not show that the pathway is active here.
Only part of this genome's gene assignments is listed here.
Class: Genetic Information Processing > Replication and repair

Genes:
- DNTT (134046182): (RefSeq) DNA nucleotidylexotransferase [K00977; EC 2.7.7.31]
- POLL (134046193): (RefSeq) DNA polymerase lambda [K03512; EC 2.7.7.7, 4.2.99.-]
- FEN1 (134045181): flap endonuclease-1 [K04799; EC 3.1.-.-]
- PRKDC (134049265): (RefSeq) DNA-dependent protein kinase catalytic subunit [K06642; EC 2.7.11.1]
- LIG4 (134041294): (RefSeq) DNA ligase 4 [K10777; EC 6.5.1.1]
- MRE11 (134041178): double-strand break repair protein MRE11 [K10865]
- RAD50 (134049557): DNA repair protein RAD50 [K10866; EC 3.6.-.-]
- XRCC6 (134043229): ATP-dependent DNA helicase 2 subunit 1 [K10884]
- XRCC5 (134047343): ATP-dependent DNA helicase 2 subunit 2 [K10885]
- XRCC4 (134056336): DNA-repair protein XRCC4 [K10886]
- DCLRE1C (134043418): DNA cross-link repair 1C protein [K10887; EC 3.1.-.-]
- NHEJ1 (134047385): non-homologous end-joining factor 1 [K10980]
